L-dopachrome biosynthesis

Organism: Arabidopsis thaliana
Source: AraCyc 15.0
This pathway was predicted computationally in this organism.

Identifier: PWY-6481
Synonyms: melanin biosynthesis (proximal phase)
Pathway class: Other Biosynthesis
Linked pathways: L-dopachrome -> eumelanin biosynthesis
Evidence: computational

Summary:
Supporting evidence for this pathway in Arabidopsis thaliana col: Enzyme(s) that catalyzes one or more of the key reactions in this pathway were predicted in Arabidopsis thaliana col. 

Summary from MetaCyc:

Tyrosinases, widely scattered among animals, plants and fungi, are involved in many biologically essential functions such as pigmentation, sclerotization, primary immune response and host defence. The tyrosinases use molecular oxygen to catalyze two different enzymatic reactions - the ortho-hydroxylation of monophenols to ortho-diphenols (monophenolase, cresolase acticity) and the oxidation of ortho-diphenols to ortho-quinones (diphenolase, catecholase activity). They belong to the family of class 3 copper proteins, which contain two copper atoms at the active site, each stabilized by three L-histidine residues [PMID 10820445].

The mammalian tyrosinase is a melanocyte-specific enzyme critical for the synthesis of melanin, which takes place in a post-Golgi compartment termed the melanosome. It converts L-tyrosine to L-dopa and L-dopa to dopaquinone. Once formed, dopaquinone can spontaneously rearrange to form the cyclic leucodopachrome, and the later can spontaneously react with a second molecule of dopaquinone, forming L-dopa and L-dopachrome.

L-dopachrome is the building block for melanin. This molecule is subject to both enzymatic and non-enzymatic oxidation and polymerization steps that lead to formation of the many different types of melanins that are found in living organisms.

Melanin production is also present in bacteria. For example, many Rhizobium species produce melanin pigments when grown on complete media [PMID 8366027]. In Sinorhizobium meliloti the mepA gene, which encodes the tyrosinase, is present on the large (140 MDa) plasmid pRmeGR4b. Several roles for melanin in bacteria have been proposed, including detoxifying phenolc compounds in Rhizobium leguminosarum [PMID 3474493], prevention of cellular dehydration through sequestration of compatible solutes in Vibrio cholerae [PMID 1444398], and induction of virulence factors by the generation of hydrogen peroxide, also in Vibrio cholerae [PMID 19103773].

Reaction steps:
1. L-tyrosine + oxygen => dopaquinone + H2O (EC 1.14.18.1; MONOPHENOL-MONOOXYGENASE-RXN)
   enzyme: tyrosinase, encoded by AT3G21405.1; evidence: computational
2. dopaquinone => H+ + leucodopachrome (RXN-8483; spontaneous)
3. leucodopachrome + dopaquinone => L-dopachrome + L-dopa (RXN-11369; spontaneous)

Genes (1): AT3G21405
